Hydrogen sulfide biosynthesis in Pseudomonas syringae

Class: Sulfur metabolism. Proteins placed by automatic annotation (unreviewed entries).

Sub-pathway: sulfite from sulfate
Step 1 of 3: sulfate adenylyltransferase (EC 2.7.7.4). Genes: cysD (IV01_16150, A0A085VFS6)
  sulfate + ATP + H(+) = adenosine 5'-phosphosulfate + diphosphate [RHEA:18133]
Step 1 of 3: sulfate adenylyltransferase (EC 2.7.7.4); adenylyl-sulfate kinase (EC 2.7.1.25). Genes: cysN (IV01_16160, A0A085VFS7)
  sulfate + ATP + H(+) = adenosine 5'-phosphosulfate + diphosphate [RHEA:18133]
  adenosine 5'-phosphosulfate + ATP = 3'-phosphoadenylyl sulfate + ADP + H(+) [RHEA:24152]
